UMP biosynthesis I in Saccharina japonica
Subsystem of 16bestgem Saccharina japonica, a genome-scale metabolic model of Saccharina japonica. It holds 6 reactions and 10 genes.

1. Carbon-dioxide:L-glutamine amido-ligase (ADP-forming, (CARBPSYN-RXN)
   2 ATP + L-glutamine + hydrogencarbonate + H2O => L-glutamate + carbamoyl phosphate + 2 ADP + phosphate + 2 H+  (cytosol)
   Genes: (SJ13851 and SJ13852) or (SJ17851) or (SJ11195) or (SJ13852) or (SJ04236) or (SJ15949)

2. Carbamoyl-phosphate:L-aspartate carbamoyltransferase (ASPCARBTRANS-RXN)
   L-aspartate + carbamoyl phosphate <=> H+ + N-carbamoyl-L-aspartate + phosphate  (cytosol)
   Genes: (SJ15949) or (SJ17851)

3. (S)-Dihydroorotate amidohydrolase (DIHYDROOROT-RXN)
   (S)-dihydroorotate + H2O <=> H+ + N-carbamoyl-L-aspartate  (cytosol)
   Genes: (SJ17851) or (SJ19150) or (SJ15949)

4. dihydoorotic acid dehydrogenase (quinone8) (DIHYDROOROTATE-DEHYDROGENASE-RXN)
   an electron-transfer quinone + (S)-dihydroorotate => an electron-transfer quinol + orotate  (cytosol)
   Genes: SJ18134

5. Orotidine-5'-phosphate:pyrophosphate phosphoribosyltransferase (OROPRIBTRANS-RXN)
   orotidine 5'-phosphate + diphosphate <=> 5-phospho-α-D-ribose 1-diphosphate + orotate  (cytosol)
   Genes: (SJ02815) or (SJ02816) or (SJ02815 and SJ02816)

6. Orotidine-5'-phosphate carboxy-lyase (OROTPDECARB-RXN)
   H+ + orotidine 5'-phosphate => CO2 + UMP  (cytosol)
   Genes: (SJ02815 and SJ02816) or (SJ02815) or (SJ02816)